# A0A0G2KAR4
Organism: Rattus norvegicus (translated from human by orthology)
Evidence: text mining, prediction, high-throughput screens or automatic expansion of pathway diagrams; not curated as such by hand
Identifier: A0A0G2KAR4

Text-mined or predicted regulation:
Hnf4a induces transcription of A0A0G2KAR4 [ExTRI; PMID 18068697]
Mxd1 induces transcription of A0A0G2KAR4 [ExTRI; PMID 18068697]
Pou2f3 (POU domain, class 2, transcription factor 3) induces transcription of A0A0G2KAR4 [ExTRI; PMID 12659859]
Transcription factors without a cited paper, each regulates transcription of A0A0G2KAR4: Egr1, Foxa1, Tfap2c [PAZAR, DoRothEA confidence D]; Pax5 [ReMap, DoRothEA confidence D]; Taf1 [ENCODE-proximal]